Organism: Solanum tuberosum
Source: MapMan bin assignment (Mercator4 v7, UniTato)

Genes assigned to this bin (2):
- Soltu.DM.09G024380
- Soltu.DM.10G030240

MapMan bin: 11 > 5 > 4 > 2 > 1
Identifier: 11.5.4.2.1
Parent bin: Chromatin organisation > epigenetic state regulation > DNA methylation regulation > SUVH-SDJ methylation reader complex
